A KEGG organism pathway
Organism: Rhodoluna sp. KAS3 (Prokaryotes > Bacteria > Actinomycetota > Rhodoluna)
Projected from a reference pathway through KEGG orthologs, so not all of it need apply to this organism.
Only part of this genome's gene assignments is listed here.

Genes:
mraY (RKAS3_04950): phospho-N-acetylmuramoyl-pentapeptide-transferase [K01000; EC 2.7.8.13]
alr (RKAS3_01830): alanine racemase [K01775; EC 5.1.1.1]
ddl (RKAS3_03250): D-alanine-D-alanine ligase [K01921; EC 6.3.2.4]
ddlA (RKAS3_13070): D-alanine-D-alanine ligase [K01921; EC 6.3.2.4]
murF (RKAS3_04940): UDP-N-acetylmuramoyl-tripeptide--D-alanyl-D-alanine ligase [K01929; EC 6.3.2.10]
murG (RKAS3_04980): UDP-N-acetylglucosamine--N-acetylmuramyl-(pentapeptide) pyrophosphoryl-undecaprenol N-acetylglucosamine transferase [K02563; EC 2.4.1.227]
RKAS3_00430: hypothetical protein [K07260; EC 3.4.17.14]

This pathway is Vancomycin resistance - Rhodoluna sp. KAS3.
KEGG pathway rhok01502
Class: Human Diseases > Drug resistance: antimicrobial

Vancomycin (VCM) is a glycopeptide antibiotic agent that inhibits the synthesis of peptidolgycan in the production of bacterial cell walls. It is active in most Gram-positive bacteria and acts by binding to the D-Ala-D-Ala C-terminus of pentapeptide, thus blocking the addition of subunits to the peptidoglycan backbone. The resistance to VCM was first described among enterococci in the late 1980s in Europe. Subsequently, vancomycin-resistant enteococci (VRE) have been observed in many countries. The genes encoding resistance are carried on plasmids that can tranfer themselves from cell to cell and on tranponsons that can jump from plamids to the chromosome. Up to now, at least six resistance operon types are characterized, namely VanA, VanB, VanC, VanD, VanE and VanG. The VanA and VanB operons are detected on plasmids or in the chromosome, whereas the rest are found in the chromosome. In addition, Streptomyces, which is non-pathogenic, non-glycopeptide-producing actinomycete, also shows high-level resistance to VCM. In Streptomyces, novel genes (vanK and vanJ) are characterized with no counterparts found in the resistance clusters of pathogenic bacteria. The expression of vancomycin resistance pathway is induced by the VanS-VanR two component system, and D-Ala-D-Lac or D-Ala-D-Ser dipsipeptides are formed in place of D-Ala-D-Ala dipeptide. Thus, VCM cannot bind to pentadepsipeptide[D-Lac] or pentadepsipeptide[D-Ser]. The D-Ala-D-Lac variation shows high levels of resistance to VCM, especially in VanA type, wheras the D-Ala-D-Ser variation shows low levels of resistance. The modified pepidoglycan can interact with cross-linking enzymes (PBPs), thus cell wall is successfully formed.
